Tartrate degradation in Pelagerythrobacter rhizovicinus

Class: Carbohydrate acid metabolism. Proteins placed by automatic annotation (unreviewed entries).

Sub-pathway: 2-hydroxy-3-oxosuccinate from L-tartrate
Step 1 of 1: tartrate dehydrogenase (EC 1.1.1.93); tartrate decarboxylase (EC 4.1.1.73); D-malate dehydrogenase (decarboxylating) (EC 1.1.1.83). Genes: ETX26_14150 (A0A4Q2KKN8)
  (2R,3S)-tartrate + NAD(+) = 2-hydroxy-3-oxosuccinate + NADH + H(+) [RHEA:16457]
  tartrate + NAD(+) = 2-hydroxy-3-oxosuccinate + NADH + H(+) [RHEA:18853]
  (2R,3R)-tartrate + NAD(+) = 2-hydroxy-3-oxosuccinate + NADH + H(+) [RHEA:15209]
  (2R,3R)-tartrate + H(+) = (R)-glycerate + CO2 [RHEA:13317]
  (R)-malate + NAD(+) = pyruvate + CO2 + NADH [RHEA:18365]
